Lipids in Roseateles depolymerans KCTC 42856
Subsystem of EMBL GEMs Roseateles depolymerans KCTC 42856, a genome-scale metabolic model of Roseateles depolymerans KCTC 42856. It holds 6 reactions and 3 genes.
The model file names no subsystems; reactions are grouped by the subsystem or pathway that their identifiers have in BiGG, VMH, KEGG or MetaCyc, so a group may be only a fragment of its pathway.

reaction | equation | compartment | EC | gene rule | PMID
Acetyl CoA C acyltransferase  decanoyl CoA | Acetyl-CoA + Decanoyl CoA <-> 3-Oxododecanoyl-CoA + CoA | cytosol | 2.3.1.16 | WP_058934095.1 | -
Acetyl CoA C acyltransferase  dodecanoyl CoA | Acetyl-CoA + Dodecanoyl CoA n C120CoA <-> 3-Oxotetradecanoyl-CoA + CoA | cytosol | - | WP_058934095.1 | -
Acyl CoA dehydrogenase  2 methylbutnoyl CoA | O2 + 2 2-Methylbutanoyl-CoA -> 2 H2O + 2 Trans-2-Methylbut-2-enoyl-CoA | cytosol | 1.3.99.2 | WP_058936063.1 | -
Acyl CoA dehydrogenase  decanoyl CoA | NAD+ + Decanoyl CoA <-> Trans-Dec-2-enoyl-CoA + H+ + NADH | cytosol | 1.1.1, 1.3.99.3 | - | -
Acyl CoA dehydrogenase  dodecanoyl CoA | NAD+ + Dodecanoyl CoA n C120CoA <-> H+ + NADH + Trans Dodec 2 enoyl CoA | cytosol | - | - | -
3 hydroxyacyl CoA dehydrogenase | NAD+ + 3-Hydroxy-2-methylpropanoate -> H+ + NADH + S Methylmalonate semialdehyde | cytosol | - | WP_058937236.1 | -

Genes: WP_058934095.1, WP_058936063.1, WP_058937236.1